Organism: Sphingobium psychrophilum. Proteins placed by automatic annotation (unreviewed entries).

Sub-pathway: L-leucine from 3-methyl-2-oxobutanoate
Step 1 of 4: 2-isopropylmalate synthase (EC 2.3.3.13). Genes: leuA (HHL08_11705, A0A7X9WVR4)
  3-methyl-2-oxobutanoate + acetyl-CoA + H2O = (2S)-2-isopropylmalate + CoA + H(+) [RHEA:21524]
Step 2 of 4: 3-isopropylmalate dehydratase (EC 4.2.1.33). Genes: leuC (HHL08_05630, A0A7X9WTH5), leuD (HHL08_05625, A0A7X9WUB5), leuD (HHL08_19155, A0A7X9ZU22)
  (2R,3S)-3-isopropylmalate = (2S)-2-isopropylmalate [RHEA:32287]
Step 3 of 4: 3-isopropylmalate dehydrogenase (EC 1.1.1.85). Genes: leuB (HHL08_20830, A0A7X9WZ82)
  (2R,3S)-3-isopropylmalate + NAD(+) = 4-methyl-2-oxopentanoate + CO2 + NADH [RHEA:32271]
Step 4 of 4: branched-chain-amino-acid transaminase (EC 2.6.1.42). Genes: HHL08_13095 (A0A7X9WW97)
  L-isoleucine + 2-oxoglutarate = (S)-3-methyl-2-oxopentanoate + L-glutamate [RHEA:24801]
  L-valine + 2-oxoglutarate = 3-methyl-2-oxobutanoate + L-glutamate [RHEA:24813]
  L-leucine + 2-oxoglutarate = 4-methyl-2-oxopentanoate + L-glutamate [RHEA:18321]

Pathway: L-leucine biosynthesis (amino-acid biosynthesis) in Sphingobium psychrophilum.
